Valine, leucine, and isoleucine metabolism in Tepidanaerobacter syntrophicus JL
Subsystem of EMBL GEMs Tepidanaerobacter syntrophicus JL, a genome-scale metabolic model of Tepidanaerobacter syntrophicus JL. It holds 15 reactions and 14 genes.
The model file names no subsystems; reactions are grouped by the subsystem or pathway that their identifiers have in BiGG, VMH, KEGG or MetaCyc, so a group may be only a fragment of its pathway.

1. Acetolactate synthase, EC 2.2.1.6
   H+ + 2 Pyruvate -> (S)-2-Acetolactate + CO2  (cytosol)
   Genes: WP_083497607.1 or (WP_059031513.1 and WP_083497607.1) or (WP_059032300.1 and WP_059032569.1) or (WP_059032423.1 and WP_083497607.1)

2. Ketol-acid reductoisomerase (2,3-dihydroxy-3-methylbutanoate), EC 1.1.1.86
   (R)-2,3-Dihydroxy-3-methylbutanoate + NADP+ <-> (S)-2-Acetolactate + H+ + NADPH  (cytosol)
   Genes: WP_059031512.1

3. Dihydroxy-acid dehydratase (2,3-dihydroxy-3-methylbutanoate), EC 4.2.1.9
   (R)-2,3-Dihydroxy-3-methylbutanoate -> 3-Methyl-2-oxobutanoate + H2O  (cytosol)
   Genes: WP_059031666.1 or WP_059032303.1

4. 2-isopropylmalate synthase, EC 2.3.3.13
   3-Methyl-2-oxobutanoate + Acetyl-CoA + H2O -> 3-Carboxy-3-hydroxy-4-methylpentanoate + CoA + H+  (cytosol)
   Genes: WP_059031511.1

5. 2-isopropylmalate hydratase, EC 4.2.1.33
   2-Isopropylmaleate + H2O <-> 3-Carboxy-3-hydroxy-4-methylpentanoate  (cytosol)
   Genes: WP_059031509.1 and WP_059031510.1

6. Valine transaminase, EC 2.6.1.6
   2-Oxoglutarate + L-Valine <-> 3-Methyl-2-oxobutanoate + L-Glutamate  (cytosol)
   Genes: WP_059031505.1

7. Isoleucine transaminase, EC 2.6.1.42
   2-Oxoglutarate + L-Isoleucine <-> (S)-3-Methyl-2-oxopentanoate + L-Glutamate  (cytosol)
   Genes: WP_059031505.1

8. Leucine transaminase, EC 2.6.1.67
   2-Oxoglutarate + L-Leucine <-> 4-Methyl-2-oxopentanoate + L-Glutamate  (cytosol)
   Genes: WP_059031505.1

9. 3-isopropylmalate dehydrogenase, EC 1.1.1.85
   3-Carboxy-2-hydroxy-4-methylpentanoate + NAD+ -> 3-Carboxy-4-methyl-2-oxopentanoate + H+ + NADH  (cytosol)
   Genes: WP_059031508.1

10. 2-Oxo-4-methyl-3-carboxypentanoate decarboxylation, EC 1.1.1.85
   3-Carboxy-4-methyl-2-oxopentanoate + H+ -> 4-Methyl-2-oxopentanoate + CO2  (cytosol)
   Genes: none (spontaneous)

11. 3-isopropylmalate dehydratase, EC 4.2.1.33
   3-Carboxy-2-hydroxy-4-methylpentanoate <-> 2-Isopropylmaleate + H2O  (cytosol)
   Genes: WP_059031509.1 and WP_059031510.1

12. L-threonine deaminase, EC 4.3.1.19
   L-Threonine -> 2-Oxobutanoate + Ammonium  (cytosol)
   Genes: WP_083497677.1

13. 2-aceto-2-hydroxybutanoate synthase, EC 2.2.1.6
   2-Oxobutanoate + H+ + Pyruvate -> (S)-2-Aceto-2-hydroxybutanoate + CO2  (cytosol)
   Genes: (WP_059031513.1 and WP_083497607.1) or (WP_059032300.1 and WP_059032569.1) or (WP_059032300.1 and WP_083497607.1) or (WP_059032423.1 and WP_083497607.1)

14. Ketol-acid reductoisomerase (2-Acetolactate), EC 1.1.1.86
   (S)-2-Aceto-2-hydroxybutanoate + H+ + NADPH <-> (R)-2,3-Dihydroxy-3-methylpentanoate + NADP+  (cytosol)
   Genes: WP_059031512.1

15. Dihydroxy-acid dehydratase (2,3-dihydroxy-3-methylpentanoate), EC 4.2.1.9
   (R)-2,3-Dihydroxy-3-methylpentanoate -> (S)-3-Methyl-2-oxopentanoate + H2O  (cytosol)
   Genes: WP_059031666.1 or WP_059032303.1